Transferases: transferring nitrogenous groups (EC 2.6) in the metabolic network seed_Seed198094_1 of Bacillus anthracis

- O-Phospho-4-hydroxy-L-threonine:2-oxoglutarate aminotransferase (rxn03445): 2-oxoglutarate + 4-(phosphooxy)-L-threonine <=> (R)-3-hydroxy-2-oxo-4-phosphooxybutanoate + L-glutamate [cytoplasm]. Genes: peg.3037. EC 2.6.1.52
- L-Ornithine:2-oxo-acid aminotransferase (rxn00467): L-glutamate 5-semialdehyde + L-glutamate <=> 2-oxoglutarate + L-ornithine [cytoplasm]. Genes: peg.1064. EC 2.6.1.13
- L-Phenylalanine:2-oxoglutarate aminotransferase (rxn00493): 2-oxoglutarate + L-phenylalanine <=> 3-phenylpyruvate + L-glutamate [cytoplasm]. Genes: peg.1418 or peg.2718. EC 2.6.1.1, 2.6.1.42, 2.6.1.57, 2.6.1.9
- L-tyrosine:2-oxoglutarate aminotransferase (rxn00527): 2-oxoglutarate + L-tyrosine <=> 3-(4-hydroxyphenyl)pyruvate + L-glutamate [cytoplasm]. Genes: peg.1418 or peg.2718. EC 2.6.1.1, 2.6.1.5, 2.6.1.57, 2.6.1.9
- L-glutamine:D-fructose-6-phosphate isomerase (deaminating) (rxn00555): beta-D-fructose 6-phosphate + L-glutamine <=> alpha-D-glucosamine 6-phosphate + L-glutamate [cytoplasm]. Genes: peg.153. EC 2.6.1.16
- L-arogenate:2-oxoglutarate aminotransferase (rxn01270): L-aspartate + prephenate <=> oxaloacetate + L-arogenate [cytoplasm]. Genes: peg.1418 or peg.2718. EC 2.6.1.1, 2.6.1.78
- 4-Hydroxy-L-glutamate:2-oxoglutarate aminotransferase (rxn02339): 4-hydroxy-2-oxoglutarate + L-glutamate <=> 2-oxoglutarate + (4S)-4-hydroxy-L-glutamate [cytoplasm]. Genes: peg.1446 or peg.2515 or peg.2820 or peg.3561 or peg.4747. EC 2.6.1.23
- S-Adenosyl-L-methionine:8-amino-7-oxononanoate aminotransferase (rxn02312): (7R,8S)-7,8-diammoniononanoate + S-adenosyl-4-methylsulfanyl-2-oxobutanoate <=> S-adenosyl-L-methionine + (8S)-8-amino-7-oxononanoate [cytoplasm]. Genes: peg.4002. EC 2.6.1.62
- 3-Phosphoserine:2-oxoglutarate aminotransferase (rxn02914): O-phospho-L-serine + 2-oxoglutarate <=> 3-phosphooxypyruvate + L-glutamate [cytoplasm]. Genes: peg.3037. EC 2.6.1.52
- L-Isoleucine:2-oxoglutarate aminotransferase (rxn01575): (S)-3-methyl-2-oxopentanoate + L-glutamate <=> L-isoleucine + 2-oxoglutarate [cytoplasm]. Genes: peg.1301 or peg.1695. EC 2.6.1.42
- L-Aspartate:2-oxoglutarate aminotransferase (rxn00260): L-aspartate + 2-oxoglutarate <=> oxaloacetate + L-glutamate [cytoplasm]. Genes: peg.1446 or peg.2515 or peg.2820 or peg.3561 or peg.4747. EC 2.6.1.1
- L-Leucine:2-oxoglutarate aminotransferase (rxn00806): L-leucine + 2-oxoglutarate <=> 4-methyl-2-oxopentanoate + L-glutamate [cytoplasm]. Genes: peg.1301 or peg.1695. EC 2.6.1.42
- 4-aminobutanoate:2-oxoglutarate aminotransferase (rxn01204): 2-oxoglutarate + 4-aminobutanoate <=> succinate semialdehyde + L-glutamate [cytoplasm]. Genes: peg.300. EC 2.6.1.19
- N2-Acetyl-L-ornithine:2-oxoglutarate aminotransferase (rxn01637): N-acetyl-L-glutamate 5-semialdehyde + L-glutamate <=> 2-oxoglutarate + N(2)-acetyl-L-ornithine [cytoplasm]. Genes: peg.4012. EC 2.6.1.11
- R04467 (rxn03086): 2-oxoglutarate + N-acetyl-(2S,6S)-2,6-diaminopimelate <=> L-2-acetamido-6-oxoheptanedioate + L-glutamate [cytoplasm]. Genes: peg.3888. EC 2.6.1.-
- chorismate:L-glutamine aminotransferase (rxn01257): 4-amino-4-deoxychorismate + L-glutamate <=> chorismate + L-glutamine [cytoplasm]. Genes: peg.1149 or (peg.65 and peg.66). EC 2.6.1.85
- (2-Aminoethyl)phosphonate:pyruvate aminotransferase (rxn02900): L-alanine + phosphonoacetaldehyde <=> (2-aminoethyl)phosphonate + pyruvate [cytoplasm]. Genes: peg.1232. EC 2.6.1.37
- D-Alanine:2-oxoglutarate aminotransferase (rxn00849): D-alanine + 2-oxoglutarate <=> pyruvate + D-glutamate [cytoplasm]. Genes: peg.2074 or peg.5066. EC 2.6.1.21
- 5-Amino-2-oxopentanoate:2-oxoglutarate aminotransferase (rxn02320): 2-oxoglutarate + L-histidinol phosphate <=> 3-(imidazol-4-yl)-2-oxopropyl phosphate + L-glutamate [cytoplasm]. Genes: peg.1418 or peg.2718. EC 2.6.1.9
- R07396 (rxn05108): 2-oxoglutarate + L-methionine <=> 4-methylsulfanyl-2-oxobutanoate + L-glutamate [cytoplasm]. Genes: peg.3917. EC 2.6.1.57
- L-Valine:2-oxoglutarate aminotransferase (rxn00903): L-valine + 2-oxoglutarate <=> 3-methyl-2-oxobutanoate + L-glutamate [cytoplasm]. Genes: peg.1301 or peg.1695. EC 2.6.1.42
